# Carbohydrate metabolism > starch metabolism > degradation > phosphorylation

Organism: Carpinus fangiana
Source: MapMan bin assignment (PLAZA 5.0)

Carbohydrate metabolism > starch metabolism > degradation > phosphorylation > glucan, water dikinase (GWD) (1):
Cfa009191

Carbohydrate metabolism > starch metabolism > degradation > phosphorylation > phosphoglucan, water dikinase (PWD) (1):
- Cfa008685

Carbohydrate metabolism > starch metabolism > degradation > phosphorylation > dikinase regulator (ESV1) (1):
- Cfa014064

Identifier: 3.2.3.1
Parent bin: Carbohydrate metabolism > starch metabolism > degradation
Child terms with annotated genes: Carbohydrate metabolism > starch metabolism > degradation > phosphorylation > glucan, water dikinase (GWD) (1); Carbohydrate metabolism > starch metabolism > degradation > phosphorylation > phosphoglucan, water dikinase (PWD) (1); Carbohydrate metabolism > starch metabolism > degradation > phosphorylation > dikinase regulator (ESV1) (1)
